PpGpp biosynthesis in Centipeda artemidis F0399

Class: Purine metabolism. Proteins placed by automatic annotation (unreviewed entries).

Sub-pathway: ppGpp from GTP
Step 1 of 2: GTP diphosphokinase (EC 2.7.6.5). Genes: HMPREF9555_00026 (E7MZ86)
  GTP + ATP = guanosine 3'-diphosphate 5'-triphosphate + AMP [RHEA:22088]
